UDP-N-acetyl-alpha-D-glucosamine biosynthesis in Parahoeflea halophila

Class: Nucleotide-sugar biosynthesis. Proteins placed by automatic annotation (unreviewed entries).

Sub-pathway: UDP-N-acetyl-alpha-D-glucosamine from N-acetyl-alpha-D-glucosamine 1-phosphate
Step 1 of 1: UDP-N-acetylglucosamine diphosphorylase (EC 2.7.7.23); glucosamine-1-phosphate N-acetyltransferase (EC 2.3.1.157). Genes: glmU (SAMN05877838_3771, A0A286IFC8)
  N-acetyl-alpha-D-glucosamine 1-phosphate + UTP + H(+) = UDP-N-acetyl-alpha-D-glucosamine + diphosphate [RHEA:13509]
  alpha-D-glucosamine 1-phosphate + acetyl-CoA = N-acetyl-alpha-D-glucosamine 1-phosphate + CoA + H(+) [RHEA:13725]
